Pathway: Glyoxylate and dicarboxylate metabolism - Candidatus Nitronauta litoralis
KEGG pathway nli00630
Organism: Candidatus Nitronauta litoralis (Prokaryotes > Bacteria > Nitrospinota > Nitronauta)
Genes are placed on KEGG's reference pathway by orthology. The organism may not use every step.
Only part of this genome's gene assignments is listed here.
Class: Metabolism > Carbohydrate metabolism

Glyoxylate cycle (module M00012, partly present):
Step 1: Acetyl-CoA + Oxaloacetate <=> Citrate. Citrate + CoA <=> Acetyl-CoA + H2O + Oxaloacetate (R00351, EC 2.3.3.1). Catalysed by citrate synthase: G3M70_15125.
Step 2: Citrate <=> cis-Aconitate. Citrate <=> cis-Aconitate + H2O (R01325, EC 4.2.1.3). Catalysed by aconitate hydratase: G3M70_16640.
Step 3: cis-Aconitate <=> Isocitrate. Isocitrate <=> cis-Aconitate + H2O (R01900, EC 4.2.1.3). Catalysed by aconitate hydratase: G3M70_16640.
Step 4: Isocitrate => Glyoxylate. Reaction R00479.
Step 5: Acetyl-CoA + Glyoxylate => (S)-Malate. Reaction R00472 or R00473 then R10612.
Step 6: (S)-Malate <=> Oxaloacetate. (S)-Malate + NAD+ <=> Oxaloacetate + NADH + H+ (R00342, EC 1.1.1.37). Catalysed by malate dehydrogenase: mdh (G3M70_05835).

Further reactions:
- Acetyl-CoA => Acetoacetyl-CoA. 2 Acetyl-CoA <=> CoA + Acetoacetyl-CoA (R00238, EC 2.3.1.9). Catalysed by acetyl-CoA C-acetyltransferase: G3M70_06850.
- 2-Phosphoglycolate => Glycolate. 2-Phosphoglycolate + H2O <=> Glycolate + Orthophosphate (R01334, EC 3.1.3.18). Catalysed by phosphoglycolate phosphatase: G3M70_08100.
- Glycine => L-Serine. 5,10-Methylenetetrahydrofolate + Glycine + H2O <=> Tetrahydrofolate + L-Serine (R00945, EC 2.1.2.1). Catalysed by glycine hydroxymethyltransferase: G3M70_16550.
- Hydroxypyruvate => D-Glycerate. D-Glycerate + NAD+ <=> Hydroxypyruvate + NADH + H+ (R01388, EC 1.1.1.26). Catalysed by glyoxylate reductase: G3M70_08500.
- Glycine => Ammonia. Glycine + Tetrahydrofolate + NAD+ <=> 5,10-Methylenetetrahydrofolate + Ammonia + CO2 + NADH + H+ (R01221, EC 1.4.1.27). Catalysed by glycine cleavage system P protein (glycine dehydrogenase) subunit 1: G3M70_10290; glycine cleavage system P protein (glycine dehydrogenase) subunit 2: G3M70_12815; dihydrolipoyl dehydrogenase: lpdA (G3M70_15785), G3M70_16790; glycine cleavage system T protein (aminomethyltransferase): gcvT (G3M70_10280); glycine cleavage system H protein: gcvH (G3M70_10285).
- Glycolate <=> Glyoxylate. Glycolate + NAD+ <=> Glyoxylate + NADH + H+ (R00717, EC 1.1.1.26). Catalysed by glyoxylate reductase: G3M70_08500.
- L-Glutamate => L-Glutamine. ATP + L-Glutamate + Ammonia <=> ADP + Orthophosphate + L-Glutamine (R00253, EC 6.3.1.2). Catalysed by glutamine synthetase: glnA (G3M70_04270).
- Acetate => Acetyl-CoA. ATP + Acetate + CoA <=> AMP + Diphosphate + Acetyl-CoA (R00235, EC 6.2.1.1). Catalysed by acetyl-CoA synthetase: acs (G3M70_15850).
- 4-Hydroxy-2-oxoglutarate <=> Pyruvate + Glyoxylate (R00470, EC 4.1.3.42). Catalysed by 2-dehydro-3-deoxyphosphogluconate aldolase / (4S)-4-hydroxy-2-oxoglutarate aldolase: G3M70_16355.

Modules complete in this genome:
- Glycine cleavage system (M00621)
